Glycerol degradation via glycerol kinase pathway in Trachymyrmex septentrionalis

Class: Polyol metabolism. Proteins placed by automatic annotation (unreviewed entries).

Sub-pathway: sn-glycerol 3-phosphate from glycerol
Step 1 of 1: glycerol kinase (EC 2.7.1.30). Genes: ALC56_02505 (A0A151K0Z3), ALC56_12830 (A0A195EY97), ALC56_00480 (A0A195FX54)
  glycerol + ATP = sn-glycerol 3-phosphate + ADP + H(+) [RHEA:21644]
